A KEGG organism pathway
Organism: Melioribacter roseus (Prokaryotes > Bacteria > Ignavibacteriota > Melioribacter)
The steps and any description are KEGG's general ones. This genome's genes are matched to them by orthology.

[Reactions]
Palmitoyl-CoA => 3-Dehydrosphinganine. Palmitoyl-CoA + L-Serine <=> 3-Dehydrosphinganine + CoA + CO2 (R01281, EC 2.3.1.50). Catalysed by serine palmitoyltransferase: MROS_2748.
3-Dehydrosphinganine => Oxidized ceramide. 3-Dehydrosphinganine + Acyl-CoA <=> Oxidized ceramide + CoA (R13552, EC 2.3.1.-). Catalysed by bacterial ceramide synthase: MROS_2749.
Oxidized ceramide <=> Dihydroceramide (R13564, EC 1.-.-.-). Catalysed by ceramide reductase: MROS_2747.
Digalactosylceramide => Galactosylceramide. Digalactosylceramide + H2O <=> Galactosylceramide + D-Galactose (R04019, EC 3.2.1.22). Catalysed by alpha-galactosidase: MROS_2611.
Glucosylceramide => N-Acylsphingosine. Glucosylceramide + H2O <=> D-Glucose + N-Acylsphingosine (R01498, EC 3.2.1.45). Catalysed by glucosylceramidase: MROS_0117.
Lactosylceramide => Glucosylceramide. Lactosylceramide + H2O <=> Glucosylceramide + D-Galactose (R03355, EC 3.2.1.23). Catalysed by beta-galactosidase: MROS_0969, MROS_0971, MROS_0984, MROS_1645, MROS_1842, MROS_2081, MROS_2320.
Gangliotriaosylceramide-II3 sulfate => Lactosylceramide sulfate. Gangliotriaosylceramide-II3 sulfate + H2O <=> Lactosylceramide sulfate + N-Acetyl-D-galactosamine (R12963, EC 3.2.1.52). Catalysed by hexosaminidase: MROS_1591.
Globoside => alpha-D-Galactosyl-(1->4)-beta-D-galactosyl-(1->4)-beta-D-glucosyl-(1<->1)-ceramide. alpha-D-Galactosyl-(1->4)-beta-D-galactosyl-(1->4)-beta-D-glucosyl-(1<->1)-ceramide + N-Acetyl-D-galactosamine <=> Globoside + H2O (R04184, EC 3.2.1.52). Catalysed by hexosaminidase: MROS_1591.
alpha-D-Galactosyl-(1->4)-beta-D-galactosyl-(1->4)-beta-D-glucosyl-(1<->1)-ceramide => Lactosylceramide. alpha-D-Galactosyl-(1->4)-beta-D-galactosyl-(1->4)-beta-D-glucosyl-(1<->1)-ceramide + H2O <=> D-Galactose + Lactosylceramide (R03618, EC 3.2.1.22). Catalysed by alpha-galactosidase: MROS_2611.
N-Acetyl-D-galactosaminyl-(N-acetylneuraminyl)-D-galactosyl-D-glucosylceramide => GM3. N-Acetyl-D-galactosaminyl-(N-acetylneuraminyl)-D-galactosyl-D-glucosylceramide + H2O <=> GM3 + N-Acetyl-D-galactosamine (R04586, EC 3.2.1.52). Catalysed by hexosaminidase: MROS_1591.
GA2 => Lactosylceramide. GA2 + H2O <=> Lactosylceramide + N-Acetyl-D-galactosamine (R03492, EC 3.2.1.52). Catalysed by hexosaminidase: MROS_1591.
D-Glucosylsphingosine => Sphingosine. D-Glucosylsphingosine + H2O <=> D-Glucose + Sphingosine (R13178, EC 3.2.1.45). Catalysed by glucosylceramidase: MROS_0117.

Name of this pathway: Sphingolipid metabolism - Melioribacter roseus
KEGG pathway mro00600
Class: Metabolism > Lipid metabolism
